One subsystem of KBase model GCF_000591055.1, a genome-scale metabolic model of Natronomonas moolapensis 8.8.11: 6 reactions and 2 genes.
The model file names no subsystems; reactions are grouped by the subsystem or pathway that their identifiers have in BiGG, VMH, KEGG or MetaCyc, so a group may be only a fragment of its pathway.

1. rxn03012, EC 3.5.99.-
   L-2-Amino-6-oxopimelate → H2O + H+ + tetrahydrodipicolinate  (cytosol)
   KEGG R04336

2. meso-2,6-diaminoheptanedioate carboxy-lyase (L-lysine-forming), EC 4.1.1.20
   H+ + meso-2,6-Diaminopimelate → CO2 + L-Lysine  (cytosol)
   Genes: lysA
   KEGG R00451

3. Succinyl-CoA:2,3,4,5-tetrahydropyridine-2,6-dicarboxylate N-succinyltransferase, EC 2.3.1.117
   CoA + N-Succinyl-L-2-amino-6-oxopimelate → H2O + Succinyl-CoA + tetrahydrodipicolinate  (cytosol)
   Genes: NMLP_RS06475
   KEGG R04365

4. 2,3,4,5-Tetrahydrodipicolinate:NADP+ oxidoreductase, EC 1.3.1.26
   NADPH + H+ + Dihydrodipicolinate → NADP + tetrahydrodipicolinate  (cytosol)
   KEGG R04199

5. UDP-N-acetylmuramoyl-L-alanyl-D-glutamate:(L)-meso-2,6-diaminoheptanedioate gamma-ligase (ADP-forming), EC 6.3.2.13
   ATP + meso-2,6-Diaminopimelate + UDP-N-acetylmuramoyl-L-alanyl-D-glutamate → ADP + Phosphate + H+ + UDP-N-acetylmuramoyl-L-alanyl-D-gamma-glutamyl-meso-2-6-diaminopimelate  (cytosol)
   KEGG R02788

6. UDP-N-acetylmuramoyl-L-alanyl-D-glutamyl-meso-2,6-diaminoheptanedioate:D-alanyl-D-alanine ligase(ADP-forming), EC 6.3.2.10, 6.3.2.15
   ATP + Ala-Ala + UDP-N-acetylmuramoyl-L-alanyl-D-gamma-glutamyl-meso-2-6-diaminopimelate → ADP + Phosphate + H+ + UDP-N-acetylmuramoyl-L-alanyl-D-glutamyl-6-carboxy-L-lysyl-D-alanyl- D-alanine  (cytosol)
   KEGG R04617

Subsystem: Lysine biosynthesis